Homologous recombination - Rothia dentocariosa
KEGG pathway rdn03440
Organism: Rothia dentocariosa (Prokaryotes > Bacteria > Actinomycetota > Rothia)
Genes are placed on KEGG's reference pathway by orthology. The organism may not use every step.
Class: Genetic Information Processing > Replication and repair

Homologous recombination (HR) is essential for the accurate repair of DNA double-strand breaks (DSBs), potentially lethal lesions. HR takes place in the late S-G2 phase of the cell cycle and involves the generation of a single-stranded region of DNA, followed by strand invasion, formation of a Holliday junction, DNA synthesis using the intact strand as a template, branch migration and resolution. It is investigated that RecA/Rad51 family proteins play a central role. The breast cancer susceptibility protein Brca2 and the RecQ helicase BLM (Bloom syndrome mutated) are tumor suppressors that maintain genome integrity, at least in part, through HR.

## Genes
- HMPREF0733_10922: single-strand binding family protein [K03111]
- HMPREF0733_11795: single-strand binding family protein [K03111]
- recF (HMPREF0733_10900): DNA replication and repair protein RecF [K03629]
- recO (HMPREF0733_11918): DNA repair protein RecO [K03584]
- recR (HMPREF0733_11218): recombination protein RecR [K06187]
- recA (HMPREF0733_11579): RecA protein [K03553]
- ruvA (HMPREF0733_12020): Holliday junction DNA helicase RuvA [K03550]
- ruvB (HMPREF0733_12019): Holliday junction DNA helicase RuvB [K03551; EC 5.6.2.4]
- ruvC (HMPREF0733_12021): crossover junction endodeoxyribonuclease RuvC [K01159; EC 3.1.21.10]
- HMPREF0733_10631: divergent AAA domain protein [K03655; EC 5.6.2.4]
- HMPREF0733_10962: divergent AAA domain protein [K03655; EC 5.6.2.4]
- HMPREF0733_12136: putative ATP-dependent DNA helicase RecG [K03655; EC 5.6.2.4]
- HMPREF0733_11683: DNA polymerase III, alpha subunit [K02337; EC 2.7.7.7]
- dnaN (HMPREF0733_10901): DNA polymerase III, beta subunit [K02338; EC 2.7.7.7]
- dnaX (HMPREF0733_11219): DNA polymerase III, subunit gamma and tau [K02343; EC 2.7.7.7]
- holA (HMPREF0733_11973): DNA polymerase III, delta subunit [K02340; EC 2.7.7.7]
- HMPREF0733_11259: putative DNA polymerase III, delta' subunit [K02341; EC 2.7.7.7]
- HMPREF0733_10094: DNA polymerase III, epsilon subunit [K02342; EC 2.7.7.7]
- HMPREF0733_11855: exonuclease [K02342; EC 2.7.7.7]
- HMPREF0733_11982: putative primosomal protein N' [K04066; EC 5.6.2.4]
